CTP biosynthesis via de novo pathway in Labeo rohita

Class: Pyrimidine metabolism. Proteins placed by automatic annotation (unreviewed entries).

Sub-pathway: CTP from UDP
Step 2 of 2: CTP synthase (glutamine hydrolyzing) (EC 6.3.4.2). Genes: ROHU_012846 (A0A498L907)
  UTP + L-glutamine + ATP + H2O = CTP + L-glutamate + ADP + phosphate + 2 H(+) [RHEA:26426]
